DUMP biosynthesis in Cohnella faecalis

Class: Pyrimidine metabolism. Proteins placed by automatic annotation (unreviewed entries).

Sub-pathway: dUMP from dCTP (dUTP route)
Step 2 of 2: dUTP diphosphatase (EC 3.6.1.23). Genes: dut (D3H35_11650, A0A398CMN5)
  dUTP + H2O = dUMP + diphosphate + H(+) [RHEA:10248]
